Organism: Sequoiadendron giganteum
Source: MapMan bin assignment (PLAZA 5.0)

Genes assigned to this bin (5):
SEGI_35001, SEGI_14968, SEGI_14311, SEGI_32229, SEGI_38447

MapMan bin: External stimuli response > virus > virus movement > plasmodesmal protein (PDLP)
Identifier: 26.11.1.1
Parent bin: External stimuli response > virus > virus movement
